Organism: Pseudoglutamicibacter albus UMB0715, genome GCF_002871855.1 (Actinomycetota); 10 of 21 orthologous groups of one pathway present.

- TufA, Translation elongation factor EF-Tu, a GTPase (COG0050): CJ193_RS07265 (WP_101630973.1, 397 aa)
- Pth, Peptidyl-tRNA hydrolase (COG0193; EC 3.1.1.29): CJ193_RS02765 (WP_101630241.1, 183 aa)
  an N-acyl-L-alpha-aminoacyl-tRNA + H2O = an N-acyl-L-amino acid + a tRNA + H(+)
- PrfA, Protein chain release factor RF1 (COG0216): CJ193_RS09130 (WP_101629523.1, 362 aa)
- Efp, Translation elongation factor P (EF-P)/translation initiation factor 5A (eIF-5A) (COG0231): CJ193_RS00700 (WP_101629352.1, 187 aa)
- Tsf, Translation elongation factor EF-Ts (COG0264): CJ193_RS02460 (WP_101630699.1, 278 aa)
- InfC, Translation initiation factor IF-3 (COG0290): CJ193_RS02170 (WP_233430952.1, 210 aa)
- InfA, Translation initiation factor IF-1 (COG0361): CJ193_RS07385 (WP_035758084.1, 73 aa)
- FusA, Translation elongation factor EF-G, a GTPase (COG0480): CJ193_RS07260 (WP_101630974.1, 704 aa)
- InfB, Translation initiation factor IF-2, a GTPase (COG0532): CJ193_RS02380 (WP_267890956.1, 961 aa)
- PrfB, Protein chain release factor PrfB (COG1186): CJ193_RS01730 (WP_101630022.1, 372 aa)
Not found in this genome: SUI1 (COG0023), SUI2 (COG1093), GCD2 (COG1184), eRF1 (COG1503), GCD7 (COG1601), TIF6 (COG1976), EFB1 (COG2092), SelB (COG3276), PrfC (COG4108), TEF1 (COG5256), GCD11 (COG5257)

Pathway or system: Translation factors.
